Lysine biosynthesis II

Organism: Glycine max
Source: Plant Reactome R-GMA-1119283; GO: obsolete L-lysine biosynthetic process via diaminopimelate and L-2-acetamido-6-oxoheptanedioate (GO:0033360)

Inferred computationally, by protein orthology, from the curated rice pathway; names of forms and residue numbers follow that pathway's proteins.

Part of: Amino acid biosynthesis

Steps, following the curated links (steps without a link are placed after those that make their inputs):

(1) aspartate kinase
Inputs: L-Asp + ATP
Outputs: L-aspartyl-4-phosphate + ADP
Location: cytosol
Catalyst: aspartate kinase, aspartate kinase activity (EC 2.7.2.4)
Where:
  L-Asp = L-aspartate(1-)
  L-aspartyl-4-phosphate = 4-phospho-L-aspartic acid
  aspartate kinase = any of Homologues of aspartokinase (LOC_OS03G63330.1), Homologues of bifunctional aspartokinase/homoserine dehydrogenase (LOC_OS08G25390.1)
  Homologues of aspartokinase (LOC_OS03G63330.1) = any of LOC100803204, LOC100792482, LOC100805860, LOC547546
  Homologues of bifunctional aspartokinase/homoserine dehydrogenase (LOC_OS08G25390.1) = any of AK-HSDH, LOC100812202, GLYMA_07G116600, GLYMA_18G002900
Leads to: step 2
Leads on, in another pathway, to: aspartate-semialdehyde dehydrogenase plastidic (in Lysine biosynthesis VI)

(2) aspartate-semialdehyde dehydrogenase
Inputs: L-aspartyl-4-phosphate + NADPH + H+
Outputs: L-aspartate-semialdehyde + NADP+ + Pi
Location: cytosol
Catalyst: aspartate-semialdehyde dehydrogenase, aspartate-semialdehyde dehydrogenase (NADP+) activity (EC 1.2.1.11)
Where:
  L-aspartate-semialdehyde = L-aspartic 4-semialdehyde
  aspartate-semialdehyde dehydrogenase = any of Homologues of semialdehyde dehydrogenase (LOC_OS03G42110.1), Homologues of semialdehyde dehydrogenase (LOC_OS03G55280.1)
  Homologues of semialdehyde dehydrogenase (LOC_OS03G42110.1) = any of LOC100801527, LOC100788347
  Homologues of semialdehyde dehydrogenase (LOC_OS03G55280.1) = any of LOC100814757, LOC100793061
Leads to: step 3
Leads on, in another pathway, to: homoserine dehydrogenase (in Homoserine biosynthesis)

(3) dihydrodipicolinate synthase
Inputs: L-aspartate-semialdehyde + PYR
Outputs: L-2,3-dihydrodipicolinate + 2 H2O
Location: cytosol
Catalyst: Homologues of dihydrodipicolinate synthase (LOC_OS04G48540.1), 4-hydroxy-tetrahydrodipicolinate synthase activity (EC 4.3.3.7)
Where:
  PYR = pyruvate
  L-2,3-dihydrodipicolinate = (S)-2,3-dihydrodipicolinic acid
  Homologues of dihydrodipicolinate synthase (LOC_OS04G48540.1) = any of LOC100806626, DHPS1, LOC100788930
Leads to: step 4
Leads on, in another pathway, to: dihydrodipicolinate reductase plastidic (in Lysine biosynthesis VI)

(4) dihydrodipicolinate reductase
Inputs: L-2,3-dihydrodipicolinate + NAD(P)H + H+
Outputs: tetrahydrodipicolinate + NAD(P)+
Location: cytosol
Catalyst: dihydrodipicolinate reductase, 4-hydroxy-tetrahydrodipicolinate reductase activity (EC 1.17.1.8)
Where:
  NAD(P)H = any of NADH, NADPH
  tetrahydrodipicolinate = (S)-2,3,4,5-tetrahydrodipicolinate(2-)
  NAD(P)+ = any of NAD+, NADP+
  dihydrodipicolinate reductase = any of Homologues of dihydrodipicolinate reductase (LOC_OS03G02570.1), Homologues of semialdehyde dehydrogenase (LOC_OS03G42110.1), Homologues of dihydrodipicolinate reductase (LOC_OS02G24020.1), Homologues of uncharacterized protein ycf39 (LOC_OS08G44000.1), Homologues of glyceraldehyde-3-phosphate dehydrogenase (LOC_OS04G40950.1), Homologues of glyceraldehyde-3-phosphate dehydrogenase (LOC_OS06G45590.1), Homologues of glyceraldehyde-3-phosphate dehydrogenase (LOC_OS08G03290.1)
  Homologues of dihydrodipicolinate reductase (LOC_OS03G02570.1) = any of LOC100795988, LOC100782083
  Homologues of dihydrodipicolinate reductase (LOC_OS02G24020.1) = any of LOC100819889, GLYMA_16G028900
  Homologues of uncharacterized protein ycf39 (LOC_OS08G44000.1) = any of LOC100797608, GLYMA_06G001000
  Homologues of glyceraldehyde-3-phosphate dehydrogenase (LOC_OS04G40950.1) = any of GAPDH, LOC100782924, LOC100810217, LOC100794095, LOC100807342, LOC100783902, GAPC1, LOC100781161
  Homologues of glyceraldehyde-3-phosphate dehydrogenase (LOC_OS06G45590.1) = any of LOC100804853, LOC100789951
  Homologues of glyceraldehyde-3-phosphate dehydrogenase (LOC_OS08G03290.1) = any of GAPDH, LOC100782924, LOC100810217, LOC100794095, LOC100807342, LOC100783902, GAPC1, LOC100781161
Leads on, in another pathway, to: diaminopimelate aminotransferase plastidic (in Lysine biosynthesis VI)

(5) diaminopimelate decarboxylase
Inputs: meso-diaminopimelate
Outputs: CO2 + L-Lys
Location: cytosol
Catalyst: Homologues of pyridoxal-dependent decarboxylase protein (LOC_OS02G24354.1), diaminopimelate decarboxylase activity (EC 4.1.1.20)
Where:
  meso-diaminopimelate = meso-2,6-diaminopimelic acid
  L-Lys = L-lysinium(1+)
  Homologues of pyridoxal-dependent decarboxylase protein (LOC_OS02G24354.1) = any of LOC100786832, GLYMA_10G053600, LOC100791677, GLYMA_19G182000

Participating genes (35): AK-HSDH, DHPS1, GAPC1, GAPDH, GLYMA_06G001000, GLYMA_07G116600, GLYMA_10G053600, GLYMA_16G028900, GLYMA_18G002900, GLYMA_19G182000, LOC100781161, LOC100782083, LOC100782924, LOC100783902, LOC100786832, LOC100788347, LOC100788930, LOC100789951, LOC100791677, LOC100792482, LOC100793061, LOC100794095, LOC100795988, LOC100797608, LOC100801527, LOC100803204, LOC100804853, LOC100805860, LOC100806626, LOC100807342, LOC100810217, LOC100812202, LOC100814757, LOC100819889, LOC547546